# Aminoacyl-tRNA biosynthesis - Bordetella pseudohinzii
KEGG pathway bpdz00970
Organism: Bordetella pseudohinzii (Prokaryotes > Bacteria > Betaproteobacteria > Bordetella)
Genes are placed on KEGG's reference pathway by orthology. The organism may not use every step.
Class: Genetic Information Processing > Translation

## Reactions
  L-Tyrosine => L-Tyrosyl-tRNA(Tyr). ATP + L-Tyrosine + tRNA(Tyr) <=> AMP + Diphosphate + L-Tyrosyl-tRNA(Tyr) (R02918, EC 6.1.1.1). Catalysed by tyrosyl-tRNA synthetase: BBN53_02740.
  L-Alanine => L-Alanyl-tRNA. ATP + L-Alanine + tRNA(Ala) <=> AMP + Diphosphate + L-Alanyl-tRNA (R03038, EC 6.1.1.7). Catalysed by alanyl-tRNA synthetase: BBN53_05305.
  L-Arginine => L-Arginyl-tRNA(Arg). ATP + L-Arginine + tRNA(Arg) <=> AMP + Diphosphate + L-Arginyl-tRNA(Arg) (R03646, EC 6.1.1.19). Catalysed by arginyl-tRNA synthetase: BBN53_00390.
  L-Asparaginyl-tRNA(Asn) => L-Aspartyl-tRNA(Asn). L-Asparaginyl-tRNA(Asn) + L-Glutamate + Orthophosphate + ADP <=> L-Aspartyl-tRNA(Asn) + L-Glutamine + ATP + H2O (R04212, EC 6.3.5.6). Catalysed by aspartyl-tRNA(Asn)/glutamyl-tRNA(Gln) amidotransferase subunit A: BBN53_00575, BBN53_01680, BBN53_13740; aspartyl-tRNA(Asn)/glutamyl-tRNA(Gln) amidotransferase subunit B: gatB (BBN53_01675); aspartyl-tRNA(Asn)/glutamyl-tRNA(Gln) amidotransferase subunit C: BBN53_01685.
  L-Cysteine => L-Cysteinyl-tRNA(Cys). ATP + L-Cysteine + tRNA(Cys) <=> AMP + Diphosphate + L-Cysteinyl-tRNA(Cys) (R03650, EC 6.1.1.16). Catalysed by cysteinyl-tRNA synthetase: BBN53_15620.
  L-Glutamine => Glutaminyl-tRNA. ATP + L-Glutamine + tRNA(Gln) <=> AMP + Diphosphate + Glutaminyl-tRNA (R03652, EC 6.1.1.18). Catalysed by glutaminyl-tRNA synthetase: BBN53_17100.
  Glutaminyl-tRNA => L-Glutamyl-tRNA(Gln). Glutaminyl-tRNA + L-Glutamate + Orthophosphate + ADP <=> L-Glutamyl-tRNA(Gln) + L-Glutamine + ATP + H2O (R03905, EC 6.3.5.7). Catalysed by aspartyl-tRNA(Asn)/glutamyl-tRNA(Gln) amidotransferase subunit A: BBN53_00575, BBN53_01680, BBN53_13740; aspartyl-tRNA(Asn)/glutamyl-tRNA(Gln) amidotransferase subunit B: gatB; aspartyl-tRNA(Asn)/glutamyl-tRNA(Gln) amidotransferase subunit C: BBN53_01685.
  Glycine => Glycyl-tRNA(Gly). ATP + Glycine + tRNA(Gly) <=> AMP + Diphosphate + Glycyl-tRNA(Gly) (R03654, EC 6.1.1.14). Catalysed by glycyl-tRNA synthetase alpha chain: BBN53_03930; glycyl-tRNA synthetase beta chain: BBN53_03925.
  L-Histidine => L-Histidyl-tRNA(His). ATP + L-Histidine + tRNA(His) <=> AMP + Diphosphate + L-Histidyl-tRNA(His) (R03655, EC 6.1.1.21). Catalysed by histidyl-tRNA synthetase: BBN53_05360.
  L-Isoleucine => L-Isoleucyl-tRNA(Ile). ATP + L-Isoleucine + tRNA(Ile) <=> AMP + Diphosphate + L-Isoleucyl-tRNA(Ile) (R03656, EC 6.1.1.5). Catalysed by isoleucyl-tRNA synthetase: BBN53_12620.
  L-Leucine => L-Leucyl-tRNA. ATP + L-Leucine + tRNA(Leu) <=> AMP + Diphosphate + L-Leucyl-tRNA (R03657, EC 6.1.1.4). Catalysed by leucyl-tRNA synthetase: BBN53_04995.
  L-Lysine => L-Lysyl-tRNA. ATP + L-Lysine + tRNA(Lys) <=> AMP + Diphosphate + L-Lysyl-tRNA (R03658, EC 6.1.1.6). Catalysed by lysyl-tRNA synthetase, class II: BBN53_12355.
  L-Methionine => L-Methionyl-tRNA. ATP + L-Methionine + tRNA(Met) <=> AMP + Diphosphate + L-Methionyl-tRNA (R03659, EC 6.1.1.10). Catalysed by methionyl-tRNA synthetase: metG (BBN53_18380).
  L-Methionyl-tRNA + 10-Formyltetrahydrofolate <=> Tetrahydrofolate + N-Formylmethionyl-tRNA (R03940, EC 2.1.2.9). Catalysed by methionyl-tRNA formyltransferase: BBN53_20265, BBN53_20275, BBN53_19480.
  L-Phenylalanine => L-Phenylalanyl-tRNA(Phe). ATP + L-Phenylalanine + tRNA(Phe) <=> AMP + Diphosphate + L-Phenylalanyl-tRNA(Phe) (R03660, EC 6.1.1.20). Catalysed by phenylalanyl-tRNA synthetase alpha chain: BBN53_08020; phenylalanyl-tRNA synthetase beta chain: BBN53_08025.
  L-Proline => L-Prolyl-tRNA(Pro). ATP + L-Proline + tRNA(Pro) <=> AMP + Diphosphate + L-Prolyl-tRNA(Pro) (R03661, EC 6.1.1.15). Catalysed by prolyl-tRNA synthetase: BBN53_03130.
  L-Serine => L-Seryl-tRNA(Ser). ATP + L-Serine + tRNA(Ser) <=> AMP + Diphosphate + L-Seryl-tRNA(Ser) (R03662, EC 6.1.1.11). Catalysed by seryl-tRNA synthetase: BBN53_16530.
  L-Threonine => L-Threonyl-tRNA(Thr). ATP + L-Threonine + tRNA(Thr) <=> AMP + Diphosphate + L-Threonyl-tRNA(Thr) (R03663, EC 6.1.1.3). Catalysed by threonyl-tRNA synthetase: BBN53_12735.
  L-Tryptophan => L-Tryptophanyl-tRNA(Trp). ATP + L-Tryptophan + tRNA(Trp) <=> AMP + Diphosphate + L-Tryptophanyl-tRNA(Trp) (R03664, EC 6.1.1.2). Catalysed by tryptophanyl-tRNA synthetase: BBN53_06360.
  L-Valine => L-Valyl-tRNA(Val). ATP + L-Valine + tRNA(Val) <=> AMP + Diphosphate + L-Valyl-tRNA(Val) (R03665, EC 6.1.1.9). Catalysed by valyl-tRNA synthetase: BBN53_05335.
  L-Aspartate => L-Aspartyl-tRNA(Asp). tRNA(Asp) + L-Aspartate + ATP <=> L-Aspartyl-tRNA(Asp) + Diphosphate + AMP (R05577, EC 6.1.1.12). Catalysed by aspartyl-tRNA synthetase: BBN53_20015.
  L-Glutamate => L-Glutamyl-tRNA(Glu). tRNA(Glu) + L-Glutamate + ATP <=> L-Glutamyl-tRNA(Glu) + Diphosphate + AMP (R05578, EC 6.1.1.17). Catalysed by glutamyl-tRNA synthetase: BBN53_02605.
  L-Serine => L-Seryl-tRNA(Sec). ATP + L-Serine + tRNA(Sec) <=> AMP + Diphosphate + L-Seryl-tRNA(Sec) (R08218, EC 6.1.1.11). Catalysed by seryl-tRNA synthetase: BBN53_16530.
  L-Seryl-tRNA(Sec) => L-Selenocysteinyl-tRNA(Sec). L-Seryl-tRNA(Sec) + Selenophosphoric acid <=> L-Selenocysteinyl-tRNA(Sec) + Orthophosphate (R08219, EC 2.9.1.1). Catalysed by L-seryl-tRNA(Ser) seleniumtransferase: BBN53_01295.

## Other genes on the map
  BBN53_08250: tRNA-Ala [K14218]
  BBN53_03260: tRNA-Ala [K14218]
  BBN53_07100: tRNA-Ala [K14218]
  BBN53_14535: tRNA-Ala [K14218]
  BBN53_14495: tRNA-Ala [K14218]
  BBN53_04910: tRNA-Ala [K14218]
  BBN53_15565: tRNA-Arg [K14219]
  BBN53_15530: tRNA-Arg [K14219]
  BBN53_01585: tRNA-Arg [K14219]
  BBN53_15515: tRNA-Arg [K14219]
  BBN53_16120: tRNA-Arg [K14219]
  BBN53_14040: tRNA-Arg [K14219]
  BBN53_14940: tRNA-Asn [K14220]
  BBN53_00570: tRNA-Asn [K14220]
  BBN53_14485: tRNA-Asp [K14221]
  BBN53_14545: tRNA-Asp [K14221]
  BBN53_16875: tRNA-Cys [K14222]
  BBN53_18055: tRNA-Gln [K14223]
  BBN53_14540: tRNA-Glu [K14224]
  BBN53_14490: tRNA-Glu [K14224]
  BBN53_20685: tRNA-Gly [K14225]
  BBN53_16870: tRNA-Gly [K14225]
  BBN53_18750: tRNA-Gly [K14225]
  BBN53_16770: tRNA-Gly [K14225]
  BBN53_16000: tRNA-His [K14226]
  BBN53_03255: tRNA-Ile [K14227]
  BBN53_04905: tRNA-Ile [K14227]
  BBN53_07095: tRNA-Ile [K14227]
  BBN53_07695: tRNA-Leu [K14228]
  BBN53_12555: tRNA-Leu [K14228]
  BBN53_16250: tRNA-Leu [K14228]
  BBN53_16360: tRNA-Leu [K14228]
  BBN53_18875: tRNA-Leu [K14228]
  BBN53_07680: tRNA-Leu [K14228]
  BBN53_07685: tRNA-Leu [K14228]
  BBN53_03490: tRNA-Lys [K14229]
  BBN53_03645: tRNA-Lys [K14229]
  BBN53_14920: tRNA-Met [K14230]
  BBN53_13100: tRNA-Met [K14230]
  BBN53_07630: tRNA-Met [K14230]
  BBN53_05435: tRNA-Met [K14230]
  BBN53_19175: tRNA-Phe [K14231]
  BBN53_19200: tRNA-Pro [K14232]
  BBN53_13805: tRNA-Pro [K14232]
  BBN53_08045: tRNA-Pro [K14232]
  BBN53_15595: tRNA-Ser [K14233]
  BBN53_16355: tRNA-Ser [K14233]
  BBN53_16440: tRNA-Ser [K14233]
  BBN53_02810: tRNA-Ser [K14233]
  BBN53_00580: tRNA-Thr [K14234]
  BBN53_20680: tRNA-Thr [K14234]
  BBN53_14945: tRNA-Thr [K14234]
  BBN53_20670: tRNA-Trp [K14235]
  BBN53_20690: tRNA-Tyr [K14236]
  BBN53_12795: tRNA-Val [K14237]
  BBN53_07720: tRNA-Val [K14237]
  BBN53_03005: tRNA-Val [K14237]
  BBN53_01305: tRNA-Sec [K14238]
